Thiamine metabolism in Pigmentibacter ruber
Subsystem of 2683196.3 (emmamglass/ProbioticsAndWomensHealth), a genome-scale metabolic model of Pigmentibacter ruber. It holds 8 reactions and 9 genes.
The model file names no subsystems; reactions are grouped by the subsystem or pathway that their identifiers have in BiGG, VMH, KEGG or MetaCyc, so a group may be only a fragment of its pathway.
The model names genes by KEGG entries, such as sbf:JCM31447_28200. These are probably homologs, not this organism's own genes.

1. Hydroxymethylpyrimidine Kinase (Phosphorylating) (rxn28046_c), EC 2.7.1.49
   Toxopyrimidine + ATP ⇌ ADP + H+ + 4-Amino-5-phosphomethyl-2-methylpyrimidine  (cytosol)
   Genes: sbf:JCM31447_28200

2. Hydroxymethylpyrimidine Phosphokinase (rxn28109_c), EC 2.7.4.7
   4-Amino-5-phosphomethyl-2-methylpyrimidine + ATP ⇌ 4-Amino-2-methyl-5-diphosphomethylpyrimidine + ADP  (cytosol)
   Genes: sbf:JCM31447_28200

3. Tmp-Ppase (rxn29006_c), EC 2.5.1.3
   4-Methyl-5--2-phosphoethyl-thiazole + H+ + 4-Amino-2-methyl-5-diphosphomethylpyrimidine ⇌ PPi + Thiamine phosphate  (cytosol)
   Genes: sbf:JCM31447_28250

4. Rxnqt-4191.D (rxn33098_c), EC 3.1.3.-, 3.1.3.100, 3.1.3.2
   Thiamine phosphate + H2O → Phosphate + H+ + Thiamin  (cytosol)
   Genes: cpy:Cphy_1463 or sbf:JCM31447_12380 or llm:llmg_1854 or psuu:Psuf_007680

5. Thiamine Pyrophosphokinase (rxn32226_c), EC 2.7.6.2
   Thiamin + ATP ⇌ TPP + AMP + H+  (cytosol)
   Genes: phar:NCTC13077_00770

6. Thiamin Diphosphate Phosphohydrolase (rxn31790_c), EC 3.6.1.15
   H2O + TPP ⇌ Phosphate + H+ + Thiamine phosphate  (cytosol)
   Genes: cpy:Cphy_1463 or sbf:JCM31447_12380 or psuu:Psuf_007680

7. ATP:thiamin-phosphate phosphotransferase (rxn38718_c), EC 2.7.4.16
   ATP + Thiamine phosphate → ADP + TPP  (cytosol)
   Genes: fpl:Ferp_2247

8. glycine oxidase (rxn07295_c), EC 1.4.3.19
   Glycine → Iminoglycine + 2 H+  (cytosol)
   Genes: sbf:JCM31447_28220